One subsystem of EMBL GEMs Lactobacillus aquaticus DSM 21051, a genome-scale metabolic model of Lactobacillus aquaticus DSM 21051: 3 reactions and 3 genes.
The model file names no subsystems; reactions are grouped by the subsystem or pathway that their identifiers have in BiGG, VMH, KEGG or MetaCyc, so a group may be only a fragment of its pathway.

1. Pyruvate carboxylase, EC 6.4.1.1
   ATP + Bicarbonate + Pyruvate => ADP + H+ + Oxaloacetate + Phosphate  (cytosol)
   Genes: WP_057875814.1

2. Pyruvate dehydrogenase (dihydrolipoamide dehydrogenase) reversible, EC 1.8.1.4
   NAD+ + Dihydrolipoamide => H+ + NADH + Lipoamide  (cytosol)
   Genes: WP_057875358.1 or WP_057875504.1

3. Oxoglutarate dehydrogenase (lipoamide), EC 1.2.4.2
   2-Oxoglutarate + H+ + Lipoamide <=> CO2 + S Succinyldihydrolipoamide  (cytosol)

Subsystem: TCA cycle